Organism: Mesohalobacter halotolerans. Proteins placed by automatic annotation (unreviewed entries).

Sub-pathway: L-alanine and anthranilate from L-kynurenine
Step 1 of 1: kynureninase (EC 3.7.1.3). Genes: kynU (FCN74_10195, A0A4U5TP27)
  L-kynurenine + H2O = anthranilate + L-alanine + H(+) [RHEA:16813]
  3-hydroxy-L-kynurenine + H2O = 3-hydroxyanthranilate + L-alanine + H(+) [RHEA:25143]

Pathway: L-kynurenine degradation (amino-acid degradation) in Mesohalobacter halotolerans.
